Starch and sucrose metabolism in Rhodonellum psychrophilum GCM71 DSM 17998
Subsystem of EMBL GEMs Rhodonellum psychrophilum GCM71 DSM 17998, a genome-scale metabolic model of Rhodonellum psychrophilum GCM71 DSM 17998. It holds 3 reactions and 3 genes.
The model file names no subsystems; reactions are grouped by the subsystem or pathway that their identifiers have in BiGG, VMH, KEGG or MetaCyc, so a group may be only a fragment of its pathway.

reaction | equation | compartment | EC | gene rule | PMID
BGLA: Beta-glucosidase | H2O + Cellobiose → 2 D-Glucose | cytosol | 3.2.1.74 | WP_019600652.1 | -
MALT: Alpha glucosidase | H2O + Maltose → 2 D-Glucose | cytosol | 3.2.1.20 | WP_026333794.1 | -
TREHe: Alpha,alpha-trehalase | H2O + Trehalose → 2 D-Glucose | extracellular space | 3.2.1.28 | WP_019596344.1 | -